primary hyperoxaluria type 1 pathway
Rattus rattus, Rat Genome Database Pathway Ontology annotations

Hyperoxaluria results from alteration in the glyoxylate metabolic pathway. Type 1 is due to mutations in the alanine-glyoxylate aminotransferase (AGXT) enzyme.

Identifier: PW:0001782
Synonyms: primary hyperoxaluria type 1 disease pathway
Parent terms: is a primary hyperoxaluria pathway
Evidence codes: ISO sequence orthology

Genes annotated directly: ISO from SMPDB (5):
- Aars1 (alanyl-tRNA synthetase 1)
- Aars2 (alanyl-tRNA synthetase 2, mitochondrial)
- Agxt (alanine--glyoxylate and serine--pyruvate aminotransferase)
- Gpt (glutamic--pyruvic transaminase)
- Pc (pyruvate carboxylase)
